A KEGG organism pathway
Organism: Aspergillus luchuensis (Eukaryotes > Fungi > Ascomycetes > Eurotiomycetes)
Genes are placed on KEGG's reference pathway by orthology. The organism may not use every step.

Reaction sequence 1 (genes listed for only part of it):
(1) 4-Hydroxybenzoate + all-trans-Polyprenyl diphosphate => 4-Hydroxy-3-polyprenylbenzoate. Reaction R05000. No gene is listed for this step.
(2) 4-Hydroxy-3-polyprenylbenzoate => 3,4-Dihydroxy-5-polyprenylbenzoate. 4-Hydroxy-3-polyprenylbenzoate + 2 Reduced [2Fe-2S] ferredoxin + Oxygen + 2 H+ <=> 3,4-Dihydroxy-5-polyprenylbenzoate + 2 Oxidized [2Fe-2S] ferredoxin + H2O (R08770, EC 1.14.15.45). Catalysed by 4-hydroxy-3-polyprenylbenzoate 5-hydroxylase / 2-methoxy-6-polyprenylphenol 4-hydroxylase: COQ6 (AKAW2_20903A).
(3) 3,4-Dihydroxy-5-polyprenylbenzoate => 3-Methoxy-4-hydroxy-5-polyprenylbenzoate. 3,4-Dihydroxy-5-polyprenylbenzoate + S-Adenosyl-L-methionine <=> 3-Methoxy-4-hydroxy-5-polyprenylbenzoate + S-Adenosyl-L-homocysteine (R08771, EC 2.1.1.114). Catalysed by polyprenyldihydroxybenzoate methyltransferase / 3-demethylubiquinol 3-O-methyltransferase: COQ3 (AKAW2_30342A).
(4) 3-Methoxy-4-hydroxy-5-polyprenylbenzoate => 2-Polyprenyl-6-methoxyphenol. 3-Methoxy-4-hydroxy-5-polyprenylbenzoate <=> 2-Polyprenyl-6-methoxyphenol + CO2 (R08772, EC 4.1.1.130). Catalysed by 4-hydroxy-3-methoxy-5-polyprenylbenzoate decarboxylase: COQ4 (AKAW2_80854A).
(5) 2-Polyprenyl-6-methoxyphenol => 2-Methoxy-6-all-trans-polyprenyl-1,4-benzoquinol. 2-Polyprenyl-6-methoxyphenol + 2 Reduced [2Fe-2S] ferredoxin + Oxygen + 2 H+ <=> 2-Methoxy-6-all-trans-polyprenyl-1,4-benzoquinol + 2 Oxidized [2Fe-2S] ferredoxin + H2O (R13426, EC 1.14.15.46). Catalysed by 4-hydroxy-3-polyprenylbenzoate 5-hydroxylase / 2-methoxy-6-polyprenylphenol 4-hydroxylase: COQ6.
(6) 2-Methoxy-6-all-trans-polyprenyl-1,4-benzoquinol => 5-Methoxy-2-methyl-3-(all-trans-polyprenyl)benzene-1,4-diol. S-Adenosyl-L-methionine + 2-Methoxy-6-all-trans-polyprenyl-1,4-benzoquinol <=> S-Adenosyl-L-homocysteine + 5-Methoxy-2-methyl-3-(all-trans-polyprenyl)benzene-1,4-diol (R09737, EC 2.1.1.201). Catalysed by 2-methoxy-6-polyprenyl-1,4-benzoquinol methylase: COQ5 (AKAW2_80585S).
(7) 5-Methoxy-2-methyl-3-(all-trans-polyprenyl)benzene-1,4-diol <=> 2-Polyprenyl-3-methyl-6-methoxy-1,4-benzoquinone. Reaction R13456. No gene is listed for this step.
(8) 2-Polyprenyl-3-methyl-6-methoxy-1,4-benzoquinone => 2-Polyprenyl-3-methyl-5-hydroxy-6-methoxy-1,4-benzoquinone. Reaction R13408. No gene is listed for this step.
(9) 2-Polyprenyl-3-methyl-5-hydroxy-6-methoxy-1,4-benzoquinone <=> Ubiquinone. 2-Polyprenyl-3-methyl-5-hydroxy-6-methoxy-1,4-benzoquinone + S-Adenosyl-L-methionine <=> Ubiquinone + S-Adenosyl-L-homocysteine (R08781, EC 2.1.1.64). Catalysed by polyprenyldihydroxybenzoate methyltransferase / 3-demethylubiquinol 3-O-methyltransferase: COQ3.

Further reactions:
4-Hydroxy-3-polyprenylbenzoate => 2-Polyprenylphenol. 2-Polyprenylphenol + CO2 <=> 4-Hydroxy-3-polyprenylbenzoate (R04985, EC 4.1.1.98). Catalysed by flavin prenyltransferase: PAD1 (AKAW2_51010A), AKAW2_61243A.
5-Methoxy-2-methyl-3-(all-trans-polyprenyl)benzene-1,4-diol => 3-Demethylubiquinol. 5-Methoxy-2-methyl-3-(all-trans-polyprenyl)benzene-1,4-diol + Reduced acceptor + Oxygen <=> 3-Demethylubiquinol + Acceptor + H2O (R12067, EC 1.14.99.60). Catalysed by 3-demethoxyubiquinol 3-hydroxylase: AKAW2_11674S.
Phylloquinone => Phylloquinol. Phylloquinone + NADH + H+ <=> Phylloquinol + NAD+ (R03816, EC 1.6.5.2). Catalysed by NAD(P)H dehydrogenase (quinone): ALTA7 (AKAW2_20645A).
Links 2-Polyprenyl-3-methyl-6-methoxy-1,4-benzoquinone and 2-Polyprenyl-3-methyl-5-hydroxy-6-methoxy-1,4-benzoquinone. 2-Polyprenyl-3-methyl-6-methoxy-1,4-benzoquinone + Reduced acceptor + Oxygen <=> 2-Polyprenyl-3-methyl-5-hydroxy-6-methoxy-1,4-benzoquinone + Acceptor + H2O (R08775, EC 1.14.13.-). Catalysed by 3-demethoxyubiquinol 3-hydroxylase: AKAW2_11674S.
Menaquinone => Menaquinol. Menaquinone + H+ + NADH <=> Menaquinol + NAD+ (R02964, EC 1.6.5.2). Catalysed by NAD(P)H dehydrogenase (quinone): ALTA7.
L-Tyrosine => 3-(4-Hydroxyphenyl)pyruvate. L-Tyrosine + 2-Oxoglutarate <=> 3-(4-Hydroxyphenyl)pyruvate + L-Glutamate (R00734, EC 2.6.1.5, 2.6.1.57). Catalysed by aromatic amino acid aminotransferase I / 2-aminoadipate transaminase: ARO8_1 (AKAW2_21160S), AKAW2_21604S.
3-(4-Hydroxyphenyl)pyruvate => Homogentisate. 3-(4-Hydroxyphenyl)pyruvate + Oxygen <=> Homogentisate + CO2 (R02521, EC 1.13.11.27). Catalysed by 4-hydroxyphenylpyruvate dioxygenase: AKAW2_51157S, AKAW2_80192S, AKAW2_11966A.
4-Coumarate => p-Coumaroyl-CoA. ATP + 4-Coumarate + CoA <=> AMP + Diphosphate + p-Coumaroyl-CoA (R01616, EC 6.2.1.12). Catalysed by 4-coumarate--CoA ligase: AKAW2_30104S.
2-Hexaprenyl-3-methyl-5-hydroxy-6-methoxy-1,4-benzoquinone => Ubiquinone. 2-Hexaprenyl-3-methyl-5-hydroxy-6-methoxy-1,4-benzoquinone + S-Adenosyl-L-methionine <=> Ubiquinone-6 + S-Adenosyl-L-homocysteine (R02175, EC 2.1.1.64). Catalysed by polyprenyldihydroxybenzoate methyltransferase / 3-demethylubiquinol 3-O-methyltransferase: COQ3.
S-Adenosyl-L-methionine + 3-Demethylubiquinone-9 <=> S-Adenosyl-L-homocysteine + Ubiquinone-9 (R07235, EC 2.1.1.64). Catalysed by polyprenyldihydroxybenzoate methyltransferase / 3-demethylubiquinol 3-O-methyltransferase: COQ3.
2-Polyprenyl-6-methoxyphenol + Oxygen <=> 2-Polyprenyl-6-methoxy-1,4-benzoquinone + H2O (R08773, EC 1.14.13.-). Catalysed by 4-hydroxy-3-polyprenylbenzoate 5-hydroxylase / 2-methoxy-6-polyprenylphenol 4-hydroxylase: COQ6.
2-Polyprenyl-6-methoxy-1,4-benzoquinone + S-Adenosyl-L-methionine <=> 2-Polyprenyl-3-methyl-6-methoxy-1,4-benzoquinone + S-Adenosyl-L-homocysteine (R08774). Catalysed by 2-methoxy-6-polyprenyl-1,4-benzoquinol methylase: COQ5.

Name of this pathway: Ubiquinone and other terpenoid-quinone biosynthesis - Aspergillus luchuensis
KEGG pathway aluc00130
Class: Metabolism > Metabolism of cofactors and vitamins
